One subsystem of EMBL GEMs Capnocytophaga gingivalis ATCC 33624, a genome-scale metabolic model of Capnocytophaga gingivalis ATCC 33624: 39 reactions and 19 genes.
The model file names no subsystems; reactions are grouped by the subsystem or pathway that their identifiers have in BiGG, VMH, KEGG or MetaCyc, so a group may be only a fragment of its pathway.

1. L arabinitol transport via passive diffusion
   L Arabinitol [extracellular space] <=> L Arabinitol [cytosol]

2. Adenosine transport in via proton symport
   Adenosine [extracellular space] + H+ [extracellular space] => Adenosine [cytosol] + H+ [cytosol]
   Genes: WP_002666043.1

3. L asparagine reversible transport via proton symport
   L-Asparagine [extracellular space] + H+ [extracellular space] <=> L-Asparagine [cytosol] + H+ [cytosol]
   Genes: WP_002667155.1

4. L aspartate reversible transport via proton symport
   L-Aspartate [extracellular space] + H+ [extracellular space] <=> L-Aspartate [cytosol] + H+ [cytosol]
   Genes: WP_002667155.1

5. Calcium efflux  via ABC system, EC 3.6.3, 3.6.3.8
   ATP [cytosol] + Calcium [cytosol] + H2O [cytosol] => ADP [cytosol] + H+ [cytosol] + Phosphate [cytosol] + Calcium [extracellular space]
   Genes: WP_002669204.1

6. Cadminum transport out via antiport
   Cadmium [cytosol] + H+ [extracellular space] + Potassium [extracellular space] => H+ [cytosol] + Potassium [cytosol] + Cadmium [extracellular space]
   Genes: CGC50_RS11510 [WP_002669391_1]

7. Oligo-cellulose (6) transport via ABC system
   ATP [cytosol] + H2O [cytosol] + Cellulose (n=6 repeating units) [extracellular space] => ADP [cytosol] + H+ [cytosol] + Phosphate [cytosol] + Cellulose (n=6 repeating units) [cytosol]

8. Citrate transport in via Ni complex
   Citrate [extracellular space] + H+ [extracellular space] + Nickel [extracellular space] => Citrate [cytosol] + H+ [cytosol] + Nickel [cytosol]

9. Cobalt (Co+2) transport via diffusion (extracellular to cytoplasm)
   Co2+ [cytosol] <=> Co2+ [extracellular space]
   Genes: WP_002666670.1

10. Copper export via ATPase, EC 3.6.3.4
   ATP [cytosol] + Cu2+ [cytosol] + H2O [cytosol] => ADP [cytosol] + H+ [cytosol] + Phosphate [cytosol] + Cu2+ [extracellular space]
   Genes: WP_002666726.1 or WP_002667989.1

11. Cys Gly transport in via symport
   Cys-Gly [extracellular space] + H+ [extracellular space] => Cys-Gly [cytosol] + H+ [cytosol]

12. Cytidine transport in via proton symport
   Cytidine [extracellular space] + H+ [extracellular space] => Cytidine [cytosol] + H+ [cytosol]
   Genes: WP_002666043.1

13. Dodecanoate transport via proton symport
   Dodecanoate (n-C12:0) [periplasm] + H+ [periplasm] => Dodecanoate (n-C12:0) [cytosol] + H+ [cytosol]

14. Iron (II) transport via ABC system
   ATP [cytosol] + H2O [cytosol] + Fe2+ [extracellular space] => ADP [cytosol] + Fe2+ [cytosol] + H+ [cytosol] + Phosphate [cytosol]
   Genes: WP_002665994.1 or era [WP_002667400_1]

15. Iron  III  dicitrate transport via ABC system
   ATP [cytosol] + H2O [cytosol] + 2 Citrate [extracellular space] + Fe3+ [extracellular space] => ADP [cytosol] + 2 Citrate [cytosol] + Fe3+ [cytosol] + H+ [cytosol] + Phosphate [cytosol]
   Genes: WP_002668335.1

16. Galactitol transport via PEP:Pyr PTS
   Phosphoenolpyruvate [cytosol] + Galactitol [extracellular space] => Galactitol 1-phosphate [cytosol] + Pyruvate [cytosol]

17. L glutamate transport via proton symport  reversible
   L-Glutamate [extracellular space] + H+ [extracellular space] <=> L-Glutamate [cytosol] + H+ [cytosol]
   Genes: WP_002666689.1

18. Na+/glutamate symport
   L-Glutamate [extracellular space] + Sodium [extracellular space] => L-Glutamate [cytosol] + Sodium [cytosol]
   Genes: WP_002666689.1

19. Glycogen transport in
   Glycogen [extracellular space] => Glycogen [cytosol]

20. L histidine reversible transport via proton symport
   H+ [extracellular space] + L-Histidine [extracellular space] <=> H+ [cytosol] + L-Histidine [cytosol]

21. L isoleucine reversible transport via proton symport
   H+ [extracellular space] + L-Isoleucine [extracellular space] <=> H+ [cytosol] + L-Isoleucine [cytosol]
   Genes: WP_002670317.1 or WP_040359249.1

22. Potassium transport via uniport (facilitated diffusion)
   Potassium [extracellular space] => Potassium [cytosol]
   Genes: WP_040359132.1

23. L leucine reversible transport via proton symport
   H+ [extracellular space] + L-Leucine [extracellular space] <=> H+ [cytosol] + L-Leucine [cytosol]
   Genes: WP_002670317.1 or WP_040359249.1

24. L malate reversible transport via proton symport
   H+ [extracellular space] + L-Malate [extracellular space] <=> H+ [cytosol] + L-Malate [cytosol]
   Genes: WP_002667155.1

25. Malate transport via diffusion (periplasm to cytosol)
   H+ [periplasm] + L-Malate [periplasm] <=> H+ [cytosol] + L-Malate [cytosol]

26. Magnesium transport in/out via permease (no H+)
   Magnesium [extracellular space] => Magnesium [cytosol]
   Genes: WP_002666670.1 or WP_002670194.1

27. Sodium proton antiporter (H:NA is 2)
   Sodium [cytosol] + 2 H+ [extracellular space] => 2 H+ [cytosol] + Sodium [extracellular space]
   Genes: nhaA [WP_002668075_1]

28. O-antigen unit (O5) translocase
   H+ [periplasm] + Undecaprenyl diphosphate galactose-rhamnose-mannose-abequose-acetyl [cytosol] => H+ [cytosol] + Undecaprenyl diphosphate galactose-rhamnose-mannose-abequose-acetyl [periplasm]

29. O-antigen unit (O5) translocase
   Undecaprenyl diphosphate galactose-rhamnose-mannose-abequose-acetyl [periplasm] => Undecaprenyl diphosphate galactose-rhamnose-mannose-abequose-acetyl [extracellular space]

30. L phenylalanine reversible transport via proton symport
   H+ [extracellular space] + L-Phenylalanine [extracellular space] <=> H+ [cytosol] + L-Phenylalanine [cytosol]

31. Sulfate transport in via proton symport
   H+ [extracellular space] + Sulfate [extracellular space] => H+ [cytosol] + Sulfate [cytosol]
   Genes: WP_002666944.1

32. Spermidine transport in via proton symport
   H+ [periplasm] + Spermidine [periplasm] => H+ [cytosol] + Spermidine [cytosol]

33. Sulfur diffusion
   Sulfur [extracellular space] <=> Sulfur [cytosol]
   Genes: none (spontaneous)

34. Thymidine transport in via proton symport
   H+ [extracellular space] + Thymidine [extracellular space] => H+ [cytosol] + Thymidine [cytosol]
   Genes: WP_002666043.1

35. L threonine reversible transport via proton symport
   H+ [extracellular space] + L-Threonine [extracellular space] <=> H+ [cytosol] + L-Threonine [cytosol]
   Genes: WP_002666251.1

36. L tryptophan reversible transport via proton symport
   H+ [extracellular space] + L-Tryptophan [extracellular space] <=> H+ [cytosol] + L-Tryptophan [cytosol]
   Genes: WP_040359965.1

37. Tetradecanoate transport via proton symport
   H+ [periplasm] + Tetradecanoate (n-C14:0) [periplasm] => H+ [cytosol] + Tetradecanoate (n-C14:0) [cytosol]

38. L valine reversible transport via proton symport
   H+ [extracellular space] + L-Valine [extracellular space] <=> H+ [cytosol] + L-Valine [cytosol]
   Genes: WP_002670317.1 or WP_040359249.1

39. Zinc transport out via antiport
   Zinc [cytosol] + H+ [extracellular space] + Potassium [extracellular space] => H+ [cytosol] + Potassium [cytosol] + Zinc [extracellular space]
   Genes: CGC50_RS11510 [WP_002669391_1]

Genes: WP_002666043.1, WP_002667155.1, WP_002669204.1, CGC50_RS11510, WP_002666670.1, WP_002666726.1, WP_002667989.1, WP_002665994.1, era, WP_002668335.1, WP_002666689.1, WP_002670317.1, WP_040359249.1, WP_040359132.1, WP_002670194.1, nhaA, WP_002666944.1, WP_002666251.1, WP_040359965.1

Subsystem: Transport